Phosphatidylethanolamine biosynthesis in Zosterops lateralis melanops

Class: Phospholipid metabolism. Proteins placed by automatic annotation (unreviewed entries).

Sub-pathway: phosphatidylethanolamine from CDP-diacylglycerol
Step 2 of 2: phosphatidylserine decarboxylase (EC 4.1.1.65). Genes: PISD (A0A8D2QS30)
  a 1,2-diacyl-sn-glycero-3-phospho-L-serine + H(+) = a 1,2-diacyl-sn-glycero-3-phosphoethanolamine + CO2 [RHEA:20828]

Not placed at a step:
Other members. Genes: ENSZLMG00000010816.1 (A0A8D2PLU6)
